Organism: Probosciger aterrimus. Proteins placed by automatic annotation (unreviewed entries).

Member: 3-hydroxyisobutyryl-CoA hydrolase (EC 3.1.2.4). Genes: Hibch (PROATE_R01672, A0A7K5F089)
  3-hydroxy-2-methylpropanoyl-CoA + H2O = 3-hydroxy-2-methylpropanoate + CoA + H(+) [RHEA:20888]

Pathway: L-valine degradation (amino-acid degradation) in Probosciger aterrimus.
